One subsystem of PlantCoreMetabolism v2.0.0 (sshameer/Vallarino_et_al_2021), a genome-scale metabolic model of Solanum lycopersicum: 4 reactions and 7 genes.

1. ASPAMINOTRANS-RXN:Aspartate aminotransferase, EC 2.6.1.1
   L-ASPARTATE + 2-KETOGLUTARATE ⇌ L-Glutamate + OXALACETIC_ACID  (mitochondrion)
   Genes: LOC101244094 [Solyc07g055210_._3] or LOC101260072 [Solyc08g068330_._3] or LOC101261642 [Solyc08g041870_._3] or Solyc10g075175_._1 or Solyc10g075170_._2 or PAT [Solyc04g054710_._3] or Solyc07g032740_._3

2. ASPAMINOTRANS-RXN:Aspartate aminotransferase, EC 2.6.1.1
   L-ASPARTATE + 2-KETOGLUTARATE ⇌ OXALACETIC_ACID + L-Glutamate  (plastid)
   Genes: LOC101244094 [Solyc07g055210_._3] or LOC101260072 [Solyc08g068330_._3] or LOC101261642 [Solyc08g041870_._3] or Solyc10g075175_._1 or Solyc10g075170_._2 or PAT [Solyc04g054710_._3] or Solyc07g032740_._3

3. ASPAMINOTRANS-RXN:Aspartate aminotransferase, EC 2.6.1.1
   L-ASPARTATE + 2-KETOGLUTARATE ⇌ L-Glutamate + OXALACETIC_ACID  (peroxisome)
   Genes: LOC101244094 [Solyc07g055210_._3] or LOC101260072 [Solyc08g068330_._3] or LOC101261642 [Solyc08g041870_._3] or Solyc10g075175_._1 or Solyc10g075170_._2 or PAT [Solyc04g054710_._3] or Solyc07g032740_._3

4. ASPAMINOTRANS-RXN:Aspartate aminotransferase, EC 2.6.1.1
   L-ASPARTATE + 2-KETOGLUTARATE ⇌ OXALACETIC_ACID + L-Glutamate  (cytoplasm)
   Genes: LOC101244094 [Solyc07g055210_._3] or LOC101260072 [Solyc08g068330_._3] or LOC101261642 [Solyc08g041870_._3] or Solyc10g075175_._1 or Solyc10g075170_._2 or PAT [Solyc04g054710_._3] or Solyc07g032740_._3

Genes: LOC101244094, LOC101260072, LOC101261642, Solyc10g075175_._1, Solyc10g075170_._2, PAT, Solyc07g032740_._3

Subsystem: glutamatedegradationII